LPS lipid A biosynthesis in Photorhabdus khanii NC19

Class: Bacterial outer membrane biogenesis. Proteins placed by automatic annotation (unreviewed entries).

Member: UDP-N-acetylglucosamine diphosphorylase (EC 2.7.7.23); glucosamine-1-phosphate N-acetyltransferase (EC 2.3.1.157). Genes: glmU (PTE_01875, W3V7I8)
  N-acetyl-alpha-D-glucosamine 1-phosphate + UTP + H(+) = UDP-N-acetyl-alpha-D-glucosamine + diphosphate [RHEA:13509]
  alpha-D-glucosamine 1-phosphate + acetyl-CoA = N-acetyl-alpha-D-glucosamine 1-phosphate + CoA + H(+) [RHEA:13725]
